L-leucine biosynthesis in Slackia heliotrinireducens DSM 20476

Class: Amino-acid biosynthesis. Proteins placed by automatic annotation (unreviewed entries).

Sub-pathway: L-leucine from 3-methyl-2-oxobutanoate
Step 4 of 4: branched-chain-amino-acid transaminase (EC 2.6.1.42). Genes: Shel_12950 (C7N5Y7)
  L-leucine + 2-oxoglutarate = 4-methyl-2-oxopentanoate + L-glutamate [RHEA:18321]
  L-isoleucine + 2-oxoglutarate = (S)-3-methyl-2-oxopentanoate + L-glutamate [RHEA:24801]
  L-valine + 2-oxoglutarate = 3-methyl-2-oxobutanoate + L-glutamate [RHEA:24813]
